Glutamine biosynthesis in Halorhabdus tiamatea SARL4B

Genome GCF_000470655.1 (Euryarchaeota); 6 of 6 orthologous groups present.

- GdhA, Glutamate dehydrogenase (COG0334; EC 1.4.1.2;EC 1.4.1.4): HTIA_RS12905 (WP_008526780.1, 418 aa)
  L-glutamate + NAD(+) + H2O = 2-oxoglutarate + NH4(+) + NADH + H(+); L-glutamate + NADP(+) + H2O = 2-oxoglutarate + NH4(+) + NADPH + H(+)
- GlnA, Glutamine synthetase (COG0174; EC 6.3.1.2): HTIA_RS07460 (WP_008527757.1, 456 aa)
  L-glutamate + NH4(+) + ATP = L-glutamine + ADP + phosphate + H(+)
- GltB1, Glutamate synthase domain 1 (COG0067; EC 1.4.1.13): HTIA_RS01825 (WP_008524723.1, 1510 aa)
  2 L-glutamate + NADP(+) = L-glutamine + 2-oxoglutarate + NADPH + H(+)
- GltB2, Glutamate synthase domain 2 (COG0069; EC 1.4.1.13): HTIA_RS01825 (WP_008524723.1, 1510 aa)
  2 L-glutamate + NADP(+) = L-glutamine + 2-oxoglutarate + NADPH + H(+)
- GltB3, Glutamate synthase domain 3 (COG0070; EC 1.4.1.13): HTIA_RS01825 (WP_008524723.1, 1510 aa)
  2 L-glutamate + NADP(+) = L-glutamine + 2-oxoglutarate + NADPH + H(+)
- GltD, NADPH-dependent glutamate synthase small chain (COG0493; EC 1.4.1.13): HTIA_RS01820 (WP_020935953.1, 492 aa)
  2 L-glutamate + NADP(+) = L-glutamine + 2-oxoglutarate + NADPH + H(+)
